Pentose phosphate pathway in Grimontia marina

Class: Carbohydrate degradation. Proteins placed by automatic annotation (unreviewed entries).

Sub-pathway: D-ribose 5-phosphate from D-ribulose 5-phosphate (non-oxidative stage)
Step 1 of 1: ribose-5-phosphate isomerase (EC 5.3.1.6). Genes: rpiA (GMA8713_00667, A0A128EVR3)
  aldehydo-D-ribose 5-phosphate = D-ribulose 5-phosphate [RHEA:14657]

Sub-pathway: D-ribulose 5-phosphate from D-glucose 6-phosphate (oxidative stage)
Step 1 of 3: glucose-6-phosphate dehydrogenase (NADP(+)) (EC 1.1.1.49); glucose-6-phosphate dehydrogenase [NAD(P)(+)] (EC 1.1.1.363). Genes: zwf (GMA8713_04972, A0A128FKY9)
  D-glucose 6-phosphate + NADP(+) = 6-phospho-D-glucono-1,5-lactone + NADPH + H(+) [RHEA:15841]
Step 2 of 3: 6-phosphogluconolactonase (EC 3.1.1.31). Genes: pgl (GMA8713_04971, A0A128FK27)
  6-phospho-D-glucono-1,5-lactone + H2O = 6-phospho-D-gluconate + H(+) [RHEA:12556]
Step 3 of 3: phosphogluconate dehydrogenase (NADP(+)-dependent, decarboxylating) (EC 1.1.1.44). Genes: gndA (GMA8713_04970, A0A128FJF4)
  6-phospho-D-gluconate + NADP(+) = D-ribulose 5-phosphate + CO2 + NADPH [RHEA:10116]
